Organism: Patagioenas fasciata monilis. Proteins placed by automatic annotation (unreviewed entries).

Member: dihydropyrimidine dehydrogenase (NADP(+)) (EC 1.3.1.2). Genes: DPYD (AV530_007645, A0A1V4K074)
  5,6-dihydrouracil + NADP(+) = uracil + NADPH + H(+) [RHEA:18093]
  5,6-dihydrothymine + NADP(+) = thymine + NADPH + H(+) [RHEA:58284]
Member: dihydropyrimidine dehydrogenase (NADP(+)) (EC 1.3.1.2). Genes: DPYD (AV530_007645, A0A1V4JYK8)
  5,6-dihydrothymine + NADP(+) = thymine + NADPH + H(+) [RHEA:58284]
  5,6-dihydrouracil + NADP(+) = uracil + NADPH + H(+) [RHEA:18093]

Pathway: beta-alanine biosynthesis (amino-acid biosynthesis) in Patagioenas fasciata monilis.
